photosynthesis light reactions in Fistulifera solaris
Subsystem of phaeogem Fistulifera solaris, a genome-scale metabolic model of Fistulifera solaris. It holds 3 reactions and 19 genes.

- NADP+ + H+ + 2 a reduced ferredoxin [iron-sulfur] cluster ⇌ 2 an oxidized ferredoxin [iron-sulfur] cluster + NADPH in the extracellular. ferredoxin--NADP+ reductase, encoded by (FisN_17Hh102 and FisN_5Lh130 and FisN_17Lh102 and FisN_5Hh130) or (FisN_13Lh283 and FisN_13Hh283) or (FisN_1Lh518 and FisN_1Hh518).
- a plastoquinol [cytosol] + 2 an oxidized plastocyanin [cytosol] + 2 H+ [extracellular] → a plastoquinone [cytosol] + 2 a reduced plastocyanin [cytosol] + 4 H+ [cytosol]. Q-cycle, encoded by FisN_10Lh099 and FisN_3Hu440 and FisN_10Hh099.
- hν [cytosol] + 2 a plastoquinone [cytosol] + 4 H+ [extracellular] + 2 H2O [cytosol] → 2 a plastoquinol [cytosol] + 4 H+ [cytosol] + dioxygen [cytosol]. photosystem II PsbU protein, encoded by (FisN_31Lh082 and FisN_31Hh082) or (FisN_5Lh372 and FisN_5Hh372) or (FisN_30Lh079 and FisN_30Hh079) or (FisN_26Lh157 and FisN_26Hh157).